Naphthalene degradation - Spongiibacter nanhainus
KEGG pathway snan00626
Organism: Spongiibacter nanhainus (Prokaryotes > Bacteria > other Gammaproteobacteria > Spongiibacter)
Genes are placed on KEGG's reference pathway by orthology. The organism may not use every step.
Only part of this genome's gene assignments is listed here.
Class: Metabolism > Xenobiotics biodegradation and metabolism

Reactions
* 1-Hydroxymethylnaphthalene => 1-Naphthaldehyde. 1-Hydroxymethylnaphthalene + NAD+ <=> 1-Naphthaldehyde + NADH + H+ (R06917, EC 1.1.1.1). Catalysed by S-(hydroxymethyl)glutathione dehydrogenase / alcohol dehydrogenase: I6N98_16730.
* (2-Naphthyl)methanol => 2-Naphthaldehyde. (2-Naphthyl)methanol + NAD+ <=> 2-Naphthaldehyde + NADH + H+ (R06927, EC 1.1.1.1). Catalysed by S-(hydroxymethyl)glutathione dehydrogenase / alcohol dehydrogenase: I6N98_16730.
